Polypeptide chain elongation in Lupinus albus

Class: Protein biosynthesis. Proteins placed by automatic annotation (unreviewed entries).

Other members. Genes: Lalb_Chr03g0039991 (A0A6A4QWL3), Lalb_Chr01g0023751 (A0A6A4R8L3), Lalb_Chr05g0225191 (A0A6A5MM39), Lalb_Chr01g0021531 (A0A6A5PLK6)
